Menaquinone biosynthesis in Rhodanobacter denitrificans 2APBS1

Genome GCF_000230695.2 (Gammaproteobacteria); 4 of 12 orthologous groups present.

- MenH, 2-succinyl-6-hydroxy-2,4-cyclohexadiene-1-carboxylate synthase (COG0596; EC 4.2.99.20): R2APBS1_RS01470 (WP_015446582.1, 526 aa), R2APBS1_RS01575 (WP_015446603.1, 339 aa), R2APBS1_RS02170 (WP_007511691.1, 235 aa), R2APBS1_RS02970 (WP_015446821.1, 306 aa), R2APBS1_RS05175 (WP_015447115.1, 319 aa), R2APBS1_RS12435 (WP_007511905.1, 300 aa), R2APBS1_RS13185 (WP_015448289.1, 330 aa), R2APBS1_RS17045 (WP_015448865.1, 281 aa), R2APBS1_RS17355 (WP_015448917.1, 317 aa), R2APBS1_RS17380 (WP_015448920.1, 314 aa), R2APBS1_RS17830 (WP_015448993.1, 261 aa)
  5-enolpyruvoyl-6-hydroxy-2-succinyl-cyclohex-3-ene-1-carboxylate = (1R,6R)-6-hydroxy-2-succinyl-cyclohexa-2,4-diene-1-carboxylate + pyruvate
- MenE/FadK, O-succinylbenzoic acid-CoA ligase (COG0318; EC 6.2.1.26): R2APBS1_RS00090 (WP_015446349.1, 557 aa), R2APBS1_RS07500 (WP_007509924.1, 561 aa)
  2-succinylbenzoate + ATP + CoA = 2-succinylbenzoyl-CoA + AMP + diphosphate
- FadM, 1,4-dihydroxy-2-naphthoyl-CoA hydrolase (COG0824; EC 3.1.2.28): R2APBS1_RS03475 (WP_015446899.1, 145 aa), R2APBS1_RS12535 (WP_015448193.1, 153 aa)
  1,4-dihydroxy-2-naphthoyl-CoA + H2O = 1,4-dihydroxy-2-naphthoate + CoA + H(+)
- MtnN, Futalosine hydrolase (COG0775; EC 3.2.2.26): R2APBS1_RS16980 (WP_007509793.1, 263 aa)
  futalosine + H2O = dehypoxanthine futalosine + hypoxanthine
Not found in this genome: MenF (COG1169), MenD (COG1165), MenC (COG1441), MenB (COG0447), MenA (COG1575), MqnA (COG1427), Add (COG1816), MqnD (COG2107)
